Siroheme biosynthesis in Pseudomonas asplenii

Class: Porphyrin-containing compound metabolism. Proteins placed by automatic annotation (unreviewed entries).

Sub-pathway: precorrin-2 from uroporphyrinogen III
Step 1 of 1: uroporphyrinogen-III C-methyltransferase (EC 2.1.1.107); precorrin-2 dehydrogenase (EC 1.3.1.76); sirohydrochlorin ferrochelatase (EC 4.99.1.4). Genes: cysG (SAMN05216598_3618, A0A1H1WVP2)
  uroporphyrinogen III + 2 S-adenosyl-L-methionine = precorrin-2 + 2 S-adenosyl-L-homocysteine + H(+) [RHEA:32459]
  precorrin-2 + NAD(+) = sirohydrochlorin + NADH + 2 H(+) [RHEA:15613]
  siroheme + 2 H(+) = sirohydrochlorin + Fe(2+) [RHEA:24360]
Step 1 of 1: uroporphyrinogen-III C-methyltransferase (EC 2.1.1.107); sirohydrochlorin ferrochelatase (EC 4.99.1.4); precorrin-2 dehydrogenase (EC 1.3.1.76). Genes: cysG (PF66_02404, A0A0M9GHJ1)
  uroporphyrinogen III + 2 S-adenosyl-L-methionine = precorrin-2 + 2 S-adenosyl-L-homocysteine + H(+) [RHEA:32459]
  siroheme + 2 H(+) = sirohydrochlorin + Fe(2+) [RHEA:24360]
  precorrin-2 + NAD(+) = sirohydrochlorin + NADH + 2 H(+) [RHEA:15613]
